diacylglycerol and triacylglycerol biosynthesis

Organism: Zea mays Tzi8
Source: MaizeGDB_E2P2_Tzi8 E2P2 pathway table (computationally predicted pathway/genome database)

Reactions in order:
1. an acyl-CoA + sn-glycerol 3-phosphate => a 2-lysophosphatidate + coenzyme A (EC 2.3.1.15; RXN-1381)
   enzyme: glycerol-3-phosphate 1-O-acyltransferase, encoded by Zm00042ab005640, Zm00042ab025180, Zm00042ab049530, Zm00042ab058010, Zm00042ab064950, Zm00042ab118930, Zm00042ab130720, Zm00042ab141140, Zm00042ab152100, Zm00042ab164370, Zm00042ab179080, Zm00042ab234460, Zm00042ab302980, Zm00042ab338500, Zm00042ab363830, Zm00042ab367570, Zm00042ab375670, Zm00042ab414360
2. an acyl-CoA + a 2-lysophosphatidate => a phosphatidate + coenzyme A (EC 2.3.1.51; RXN-1623)
   enzyme: 1-acylglycerol-3-phosphate O-acyltransferase, encoded by Zm00042ab105510, Zm00042ab118200, Zm00042ab156240, Zm00042ab171290, Zm00042ab230320, Zm00042ab305370
3. H2O + a phosphatidate => phosphate + a 1,2-diacyl-sn-glycerol (EC 3.1.3.4; PHOSPHATIDATE-PHOSPHATASE-RXN)
   enzyme: phosphatidate phosphatase, encoded by Zm00042ab013940, Zm00042ab043870, Zm00042ab062910, Zm00042ab100240, Zm00042ab162610, Zm00042ab172010, Zm00042ab194340, Zm00042ab196170, Zm00042ab196380, Zm00042ab221770, Zm00042ab262800, Zm00042ab303290, Zm00042ab308230, Zm00042ab324250, Zm00042ab350850, Zm00042ab377580, Zm00042ab457210
   follows step 4
4. CTP + a 1,2-diacyl-sn-glycerol => CDP + a phosphatidate + H+ (EC 2.7.1.174; RXN-12959)
   no enzyme is linked to this step in the database
5. 2 1,2-diacyl-sn-glycerol <=> a triacyl-sn-glycerol + a 2-acylglycerol (EC 2.3.1; RXN-12383)
   no enzyme is linked to this step in the database
   follows step 3
6. a phosphatidylcholine + a 1,2-diacyl-sn-glycerol => a triacyl-sn-glycerol + a 2-lysophosphatidylcholine (EC 2.3.1.158; RXN-1641)
   enzyme: phospholipid:diacylglycerol acyltransferase, encoded by Zm00042ab010210, Zm00042ab094250, Zm00042ab102690, Zm00042ab152610, Zm00042ab269590, Zm00042ab329430, Zm00042ab346660
   follows step 3
7. a 1,2-diacyl-sn-glycerol + an acyl-CoA => a triacyl-sn-glycerol + coenzyme A (EC 2.3.1.20; DIACYLGLYCEROL-O-ACYLTRANSFERASE-RXN)
   enzyme: diacylglycerol O-acyltransferase, encoded by Zm00042ab010210, Zm00042ab111590, Zm00042ab140790, Zm00042ab141670, Zm00042ab161860, Zm00042ab196960, Zm00042ab272270, Zm00042ab272290, Zm00042ab290220, Zm00042ab297380, Zm00042ab308640, Zm00042ab333090, Zm00042ab381070, Zm00042ab399370, Zm00042ab437900
   follows step 3

Genes (62): Zm00042ab005640, Zm00042ab025180, Zm00042ab049530, Zm00042ab058010, Zm00042ab064950, Zm00042ab118930, Zm00042ab130720, Zm00042ab141140, Zm00042ab152100, Zm00042ab164370, Zm00042ab179080, Zm00042ab234460, Zm00042ab302980, Zm00042ab338500, Zm00042ab363830, Zm00042ab367570, Zm00042ab375670, Zm00042ab414360, Zm00042ab105510, Zm00042ab118200, Zm00042ab156240, Zm00042ab171290, Zm00042ab230320, Zm00042ab305370, Zm00042ab013940, Zm00042ab043870, Zm00042ab062910, Zm00042ab100240, Zm00042ab162610, Zm00042ab172010, Zm00042ab194340, Zm00042ab196170, Zm00042ab196380, Zm00042ab221770, Zm00042ab262800, Zm00042ab303290, Zm00042ab308230, Zm00042ab324250, Zm00042ab350850, Zm00042ab377580, Zm00042ab457210, Zm00042ab010210, Zm00042ab094250, Zm00042ab102690, Zm00042ab152610, Zm00042ab269590, Zm00042ab329430, Zm00042ab346660, Zm00042ab111590, Zm00042ab140790, Zm00042ab141670, Zm00042ab161860, Zm00042ab196960, Zm00042ab272270, Zm00042ab272290, Zm00042ab290220, Zm00042ab297380, Zm00042ab308640, Zm00042ab333090, Zm00042ab381070, Zm00042ab399370, Zm00042ab437900

Identifier: TRIGLSYN-PWY
Synonyms: triglyceride biosynthesis; Kennedy pathway; TAG biosynthesis
Pathway class: Fatty Acid and Lipid Biosynthesis
Linked pathways: a triacyl-sn-glycerol -> triacylglycerol degradation
Evidence in the reference record: experimental
References: PMID 22910056, 16135509, 2542283, 19150427

Summary (from the reference record of this pathway):
Triacylglycerol (TAG) is the major lipid reserve in plants and animals. The assembly of TAG occurs in the endoplasmic reticulum (ER). Four consecutive reactions are catalyzed by ER membrane bound enzymes. The two intermediates, phosphatidate and 1,2-diacylglycerol, are also substrates for the synthesis of membrane lipids glycosylglycerides and phosphoglycerides. Thus, the last step in the pathway, catalyzed by diacylglycerol acyltransferase, is the only dedicated step in triacylglycerol synthesis. The traditional Kennedy pathway does not include the reaction (EC 2.3.1.158, phospholipid:diacylglycerol acyltransferase, PDAT) where phospholipid is utilized as the acyl donor in TAG formation. The role of the PDAT route in TAG biosynthesis was clearly shown in yeast[PMID 10829075]. PDAT activity in plants was demonstrated in a few oil seed plants including caster bean[PMID 10829075]. The caster bean seeds have a high content of ricinoleat in the seed oil. Ricinoleat and other unusual fatty acids are modified from acyl groups linked to phospholipids, and transferred to TAG afterwards. PDAT was proposed playing an important role in the last step. However, the contribution of PDAT to TAG biosynthesis in other plants is not clear. Overexpressing or knockout of the Arabidopsis PDAT had no effect on TAG biosynthesis[PMID 15247387, 15907694]. The constitution of different species of saturated and unsaturated fatty acids at the sn-1, sn-2, and sn-3 positions of the glycerol backbone varies among different plants, and is determined by substrate specificities of the three acyltransferases involved in this pathway. The composition of distinct fatty acids in TAG determines the quality and property of lipids of different plants, and also contributes to cold temperature sensitivity of different plants.
